valencene and 7-epi-α-selinene biosynthesis

Organism: Oryza meridionalis
Source: OmeridionalisCyc enzyme list, placed on PMN pathways by enzyme name (computationally predicted pathway/genome database)

Identifier: PWY-6291
Synonyms: valencene and 7-epi-α-selinene biosynthesis
Pathway class: Aroma Compound Biosynthesis; Sesquiterpenoid Biosynthesis
Linked pathways: (2E,6E)-farnesyl diphosphate -> trans, trans-farnesyl diphosphate biosynthesis
Expected taxonomic range: cellular organisms
Expected taxonomic range: cellular organisms
References: PMID 15464152, 19359488

Summary (from the reference record of this pathway):
Citrus-based cosmetic products occupy an important place in fragrance related industrial products. One of the main flavor contributing agents is a sesquiterpene called Valencene and it is easily isolated from valencia organes. It is present in a number of plant species.The biosynthesis of this sesquiterpene is facilitated by occurance of the valencene synthase [PMID 15464152]. Valencene has been isolated from fungi also. In grapes anthers have been found to be the floral structures that produce high amounts of sesquiterpens, indicative of their role for pollination via the volatiles of floral scent [PMID 19359488]. This happens during teh prebloom period differeing significantly from flower scent volatiles that are produced during bloom and mainly attributed to other floral parts such as petals, the localization of the TPS and its products in the pollen is a new way of studying the biology of scent formation and its use in the natural biology of pollinator attractant.

Steps:
1. (2E,6E)-farnesyl diphosphate => valencene + diphosphate (EC 4.2.3.73; RXN-8608)
   enzyme: valencene synthase, encoded by OMERI01G25630, OMERI08G17560
2. (2E,6E)-farnesyl diphosphate => 7-epi-α-selinene + diphosphate (EC 4.2.3.86; RXN-8609)
   no enzyme is linked to this step in the database

Genes (2): OMERI01G25630, OMERI08G17560
